Organism: Fulvimarina endophytica. Proteins placed by automatic annotation (unreviewed entries).

Member: enoyl-[acyl-carrier-protein] reductase (NADH) (EC 1.3.1.9). Genes: fabI (DYI37_17850, A0A371WYM7), fabI (DYI37_08460, A0A371X540)
  a 2,3-saturated acyl-[ACP] + NAD(+) = a (2E)-enoyl-[ACP] + NADH + H(+) [RHEA:10240]
Member: beta-ketoacyl-[acyl-carrier-protein] synthase III (EC 2.3.1.180). Genes: fabH (DYI37_04605, A0A371X7G3)
  malonyl-[ACP] + acetyl-CoA + H(+) = 3-oxobutanoyl-[ACP] + CO2 + CoA [RHEA:12080]
Member: 3-hydroxyacyl-[acyl-carrier-protein] dehydratase (EC 4.2.1.59); trans-2-decenoyl-[acyl-carrier-protein] isomerase (EC 5.3.3.14). Genes: fabA (DYI37_17860, A0A371WYS4)
  a (3R)-hydroxyacyl-[ACP] = a (2E)-enoyl-[ACP] + H2O [RHEA:13097]
  (3R)-hydroxydecanoyl-[ACP] = (2E)-decenoyl-[ACP] + H2O [RHEA:41860]
  (2E)-decenoyl-[ACP] = (3Z)-decenoyl-[ACP] [RHEA:23568]
Member: 3-oxoacyl-[acyl-carrier-protein] reductase (EC 1.1.1.100). Genes: fabG (DYI37_01650, A0A371XAF0)
  a (3R)-hydroxyacyl-[ACP] + NADP(+) = a 3-oxoacyl-[ACP] + NADPH + H(+) [RHEA:17397]
Member: beta-ketoacyl-[acyl-carrier-protein] synthase I (EC 2.3.1.41); beta-ketoacyl-[acyl-carrier-protein] synthase II (EC 2.3.1.179). Genes: fabF (DYI37_01660, A0A371XAC9)
  a fatty acyl-[ACP] + malonyl-[ACP] + H(+) = a 3-oxoacyl-[ACP] + holo-[ACP] + CO2 [RHEA:22836]
  (9Z)-hexadecenoyl-[ACP] + malonyl-[ACP] + H(+) = 3-oxo-(11Z)-octadecenoyl-[ACP] + holo-[ACP] + CO2 [RHEA:55040]
Other members. Genes: accB (DYI37_16040, A0A371WZY9), acpP (DYI37_01655, A0A371XAD3)

Pathway: fatty acid biosynthesis (lipid metabolism) in Fulvimarina endophytica.
